MapMan bin: Cell cycle organisation > mitosis and meiosis > sister chromatid separation > spindle assembly checkpoint machinery > checkpoint protein (BUB3)
Species: Davidia involucrata
Database: MapMan bin assignment (PLAZA 5.0)
Identifier: 13.3.4.5.2
Parent bin: Cell cycle organisation > mitosis and meiosis > sister chromatid separation > spindle assembly checkpoint machinery

Genes assigned to this bin (3):
- Dinv42231
- Dinv15800
- Dinv34106
